DUMP biosynthesis in Xiphophorus couchianus

Class: Pyrimidine metabolism. Proteins placed by automatic annotation (unreviewed entries).

Sub-pathway: dUMP from dCTP (dUTP route)
Step 2 of 2: dUTP diphosphatase (EC 3.6.1.23). Genes: ENSXCOG00000018411.1 (A0A3B5MM53)
  dUTP + H2O = dUMP + diphosphate + H(+) [RHEA:10248]
